A KEGG organism pathway
Organism: Raja brachyura (blonde ray)
Projected from a reference pathway through KEGG orthologs, so not all of it need apply to this organism.
Only part of this genome's gene assignments is listed here.

Reactions:
1-(1-Alkenyl)-sn-glycero-3-phosphocholine => sn-Glycero-3-phosphocholine. 1-(1-Alkenyl)-sn-glycero-3-phosphocholine + H2O <=> Aldehyde + sn-Glycero-3-phosphocholine (R02745, EC 3.3.2.2). Catalysed by alkenylglycerophosphocholine hydrolase: tmem86a (145376446).
sn-Glycero-3-phosphoethanolamine => 1-(1-Alkenyl)-sn-glycero-3-phosphoethanolamine. 1-(1-Alkenyl)-sn-glycero-3-phosphoethanolamine + H2O <=> Aldehyde + sn-Glycero-3-phosphoethanolamine (R03415, EC 3.3.2.2). Catalysed by alkenylglycerophosphocholine hydrolase: tmem86a.
O-1-Alk-1-enyl-2-acyl-sn-glycero-3-phosphoethanolamine => 1-(1-Alkenyl)-sn-glycero-3-phosphoethanolamine. O-1-Alk-1-enyl-2-acyl-sn-glycero-3-phosphoethanolamine + H2O <=> 1-(1-Alkenyl)-sn-glycero-3-phosphoethanolamine + Carboxylate (R07379, EC 3.1.1.4). Catalysed by secretory phospholipase A2: LOC145376543 (145376543), LOC145381332 (145381332), LOC145381356 (145381356), pla2g12b (145384678).
1-Radyl-2-acyl-sn-glycero-3-phosphocholine => 1-Organyl-2-lyso-sn-glycero-3-phosphocholine. 1-Radyl-2-acyl-sn-glycero-3-phosphocholine + H2O <=> 1-Organyl-2-lyso-sn-glycero-3-phosphocholine + Carboxylate (R07387, EC 3.1.1.4). Catalysed by secretory phospholipase A2: LOC145376543, LOC145381332, LOC145381356, pla2g12b.
2-Acyl-1-alkyl-sn-glycero-3-phosphate => 1-Alkyl-2-acylglycerol. 2-Acyl-1-alkyl-sn-glycero-3-phosphate + H2O <=> 1-Alkyl-2-acylglycerol + Orthophosphate (R04162, EC 3.1.3.4). Catalysed by phospholipid phosphatase: plpp3 (145371563).
Galactosyl-1-alkyl-2-acylglycerol => Seminolipid. 3'-Phosphoadenylyl sulfate + Galactosyl-1-alkyl-2-acylglycerol <=> Adenosine 3',5'-bisphosphate + Seminolipid (R10805, EC 2.8.2.11). Catalysed by galactosylceramide sulfotransferase: LOC145387070 (145387070).

Name of this pathway: Ether lipid metabolism - Raja brachyura (blonde ray)
KEGG pathway rbra00565
Class: Metabolism > Lipid metabolism
